A KEGG organism pathway
Organism: Staphylothermus marinus (Prokaryotes > Archaea > Thermoproteota > Staphylothermus)
Genes are placed on KEGG's reference pathway by orthology. The organism may not use every step.

## Reactions
* Glycerol => sn-Glycerol 3-phosphate. ATP + Glycerol <=> ADP + sn-Glycerol 3-phosphate (R00847, EC 2.7.1.30). Catalysed by glycerol kinase: Smar_0264.
* D-Glycerate => 2-Phospho-D-glycerate. D-Glycerate + ATP <=> 2-Phospho-D-glycerate + ADP (R08572, EC 2.7.1.165). Catalysed by glycerate 2-kinase: Smar_0737.

This pathway is Glycerolipid metabolism - Staphylothermus marinus.
KEGG pathway smr00561
Class: Metabolism > Lipid metabolism
